Organism: Peribacillus asahii. Proteins placed by automatic annotation (unreviewed entries).

Sub-pathway: acetyl-CoA from acetate
Step 1 of 2: acetate kinase (EC 2.7.2.1). Genes: ackA (D1953_17935, A0A398AZR3), ackA (D1953_09055, A0A398B9G5)
  acetate + ATP = acetyl phosphate + ADP [RHEA:11352]

Pathway: acetyl-CoA biosynthesis (metabolic intermediate biosynthesis) in Peribacillus asahii.
